KEGG_ANAPHASE-PROMOTING_COMPLEX_SUBUNIT_8
Populus trichocarpa, PlantGSEA

anaphase-promoting complex subunit 8

Genes (1):
Potri.012G075000
